Organism: Danio rerio

Receptors in cell-cell communication lists:
- ghsra: listed by ConnectomeDB2025; inferred from the human pair; PMID 11227737
- sstr1a: listed by ConnectomeDB2025; inferred from the human pair; PMID 9125122, 9650799
- sstr1b: listed by ConnectomeDB2025; inferred from the human pair; PMID 9125122, 9650799
- sstr2b: listed by ConnectomeDB2025; inferred from the human pair; PMID 9125122, 9650799
- sstr3: listed by ConnectomeDB2025; inferred from the human pair; PMID 9125122, 9650799
- sstr5: listed by ConnectomeDB2025; inferred from the human pair; PMID 9125122, 9650799

Ligand: sst6.1